CNGA3: predicted functional interactions
Reactome functional interaction network. Organism: Homo sapiens.

CNGA3 has a predicted functional interaction (classifier score) with CNGA1 (0.88).